4-aminobenzoate biosynthesis

Organism: Olea europaea var. sylvestris
Source: Oeuropaea_sylvestrisCyc enzyme list, placed on PMN pathways by enzyme name (computationally predicted pathway/genome database)

Reactions in order:
1. chorismate + L-glutamine => 4-amino-4-deoxychorismate + L-glutamate (EC 2.6.1.85; PABASYN-RXN)
   enzyme: 4-amino-4-deoxychorismate synthase, encoded by Oeu043946.1, Oeu043947.4
2. 4-amino-4-deoxychorismate => H+ + 4-aminobenzoate + pyruvate (EC 4.1.3.38; ADCLY-RXN)
   enzyme: aminodeoxychorismate lyase, encoded by Oeu005400.1

Genes (3): Oeu043946.1, Oeu043947.4, Oeu005400.1

Identifier: PWY-6543
Synonyms: pABA biosynthesis I; plastidial PABA biosynthesis; PABA biosynthesis in plastids; p-aminobenzoate biosynthesis I
Pathway class: 4-Aminobenzoate Biosynthesis
Linked pathways: 4-aminobenzoate -> tetrahydrofolate biosynthesis I
Evidence in the reference record: experimental

Summary (from the reference record of this pathway):
4-Aminobenzoate is an important metabolic intermediate, leading to the biosynthesis of various products such as folates, ubiquinone (in eukaryotes), and various bacterial antibiotics (e.g.. candicidin). 4-Aminobenzoate is produced from chorismate in two steps. In the first step EC 2.6.1.85, aminodeoxychorismate synthase, synthesizes 4-amino-4-deoxychorismate from chorismate and L-glutamine. The enzyme is composed from two subunit, PabA and PabB (in some organisms they are fused together into a bifunctional protein). PabA functions as a glutaminase, but only when in complex with PabB. PabB is an aminodeoxychorismate synthase that utilizes chorismate, and the nacent ammonia derived from glutamine hydrolysis by PabA, as substrates. In the absence of PabA, PabB can utilize added ammonia (at a reduced rate) to aminate chorismate and produce 4-amino-4-deoxychorismate [PMID 1637823, 2251281]. In the second step EC 4.1.3.38, aminodeoxychorismate lyase (PabC), forms the final product. The reaction involves the elimination of pyruvate from 4-amino-4-deoxychorismate with concomitant aromatization of the cyclohexadiene ring. The enzyme is classified as an α,β-lyase of the fold-type IV family, and requires pyridoxal 5'-phosphate for activity [PMID 11011151].
